Carotenoid biosynthesis - Acetobacter pomorum
KEGG pathway apom00906
Organism: Acetobacter pomorum (Prokaryotes > Bacteria > Alphaproteobacteria > Acetobacter)
The steps and any description are KEGG's general ones. This genome's genes are matched to them by orthology.
Only part of this genome's gene assignments is listed here.
Class: Metabolism > Metabolism of terpenoids and polyketides

## Reactions
* Geranylgeranyl diphosphate => Prephytoene diphosphate. 2 Geranylgeranyl diphosphate <=> Diphosphate + Prephytoene diphosphate (R02065, EC 2.5.1.32). Catalysed by 15-cis-phytoene synthase: CPF11_11580.
* Prephytoene diphosphate => 15-cis-Phytoene. Prephytoene diphosphate <=> Diphosphate + 15-cis-Phytoene (R04218, EC 2.5.1.32). Catalysed by 15-cis-phytoene synthase: CPF11_11580.
* Prephytoene diphosphate => 15-cis-Phytoene. Prephytoene diphosphate <=> all-trans-Phytoene + Diphosphate (R07270, EC 2.5.1.32). Catalysed by 15-cis-phytoene synthase: CPF11_11580.
